Flp/Tad pili in Sinirhodobacter HNIBRBA609

Genome GCF_027594485.1 (Alphaproteobacteria); 9 of 12 orthologous groups present.

- CpaA, Flp/Tad pilus assembly peptidase CpaA/TadV (COG4960): O5O51_RS06550 (WP_218629222.1, 157 aa), O5O51_RS12960 (WP_218628779.1, 167 aa)
- CpaB, Flp/Tad pilus assembly protein CpaB/RcpC (COG3745): O5O51_RS06505 (WP_301654939.1, 268 aa), O5O51_RS12915 (WP_218628770.1, 289 aa)
- CpaC, Flp/Tad pilus assembly secretin CpaC/RcpA (COG4964): O5O51_RS12920 (WP_260012593.1, 475 aa)
- CpaE, Flp/Tad pilus assembly ATPase CpaE/TadZ, contains N-terminal REC/TadZ_N domain (COG4963): O5O51_RS06525 (WP_260011069.1, 400 aa), O5O51_RS12930 (WP_301653994.1, 419 aa)
- CpaF, Flp/Tad pilus assembly ATPase CpaF/TadA (COG4962): O5O51_RS06530 (WP_260011066.1, 470 aa), O5O51_RS12935 (WP_260012603.1, 488 aa)
- TadB, Flp/Tad pilus assembly platform protein TadB (COG4965): O5O51_RS06535 (WP_301654942.1, 323 aa), O5O51_RS06540 (WP_260011064.1, 331 aa), O5O51_RS12940 (WP_218628775.1, 322 aa)
- TadC, Flp/Tad pilus assembly platform protein TadC (COG2064): O5O51_RS12945 (WP_301653995.1, 341 aa)
- TadD, Flp/Tad pilus assembly pilotin TadD, contains TPR repeats (COG5010): O5O51_RS11385 (WP_301653847.1, 186 aa), O5O51_RS12950 (WP_218628777.1, 193 aa), O5O51_RS12955 (WP_218628778.1, 282 aa)
- TadE, Flp/Tad pilus assembly protein TadE/TadG (TadG includes C-terminal von Willebrand factor A (vWFA) domain) (COG4961): O5O51_RS06510 (WP_301654940.1, 503 aa), O5O51_RS06515 (WP_236021065.1, 169 aa), O5O51_RS07120 (WP_218629137.1, 132 aa)
Not found in this genome: Flp (COG3847), RcpB (COG6008), TadF (COG6007)
